Proline Metabolism (SMP0386082, PW394687)

Organism: Dialister invisus DSM 15470
Category: Metabolite Pathway / Metabolic
Propagated by homology from SMP0000815

Summary:
The creation of L-proline in E. coli starts with L-glutamic acid being phosphorylated through an ATP driven glutamate 5-kinase resulting in a L-glutamic acid 5-phosphate. This compound is then reduced through an NADPH driven gamma glutamyl phosphate reductase resulting in the release of a phosphate, an NADP and a L-glutamic gamma-semialdehyde. L-glutamic gamma-semialdehyde is dehydrated spontaneously, resulting in a release of water,hydrogen ion and 1-Pyrroline-5-carboxylic acid. The latter compound is reduced by an NADPH driven pyrroline-5-carboxylate reductase which is then reduced to L-proline. L-proline works as a repressor of the pyrroline-5-carboxylate reductase enzyme and glutamate 5-kinase. Three genetic loci, proA, proB and proC control the biosynthesis of L-proline in E. coli.The pathway begins with a reaction that is catalyzed by γ-glutamyl kinase, which is encoded by proB. Next, NADPH-dependent reduction of γ-glutamyl phosphate to glutamate-5-semialdehyde, occurs through catalyzation by glutamate-5-semialdehyde dehydrogenase, encoded by proA. Following this, both enzymes join together in a multimeric bi-functional enzyme complex called γ-glutamyl kinase-GP-reductase multienzyme complex. This formation is thought to protect the highly labile glutamyl phosphate from the antagonistic nucleophilic and aqueous environment found in the cell. Finally, NADPH-dependent pyrroline-5-carboxylate reductase encoded by proC catalyzes the reduction of pyrroline 5-carboxylate into L-proline. Proline is metabolized in E. coli by returning to the form of L-glutamate, which is then degraded to α-ketoglutarate,which serves as an intermediary of the TCA cycle. Interestingly enough, L-glutamate, the obligate intermediate of the proline degradation pathway, is not able to serve as an outright source of carbon and energy for E. coli, because the rate at which glutamate transport supplies exogenous glutamate is not adequate. The process by which proline is turned into L-glutamate starts with L-proline interacting with ubiquinone through a bifunctional protein putA resulting in an ubiquinol, a hydrogen ion and a 1-pyrroline-5-carboxylic acid. The latter compound is then hydrated spontaneously resulting in a L-glutamic gamma-semialdehyde. This compound is then processed by interacting with water through an NAD driven bifunctional protein putA resulting in a hydrogen ion, NADH and L-glutamic acid.

Proteins:
Gamma-glutamyl phosphate reductase; Pyrroline-5-carboxylate reductase; ALDEHYDE DEHYDROGENASE; Glutamate 5-kinase

Genes in the diagram:
proA, proC, GCWU000321_01134, proB, GCWU000321_00166, GCWU000321_00165, GCWU000321_01987

Compounds and other labels in the diagram:
1-Pyrroline-5-carboxylic acid; Adenosine diphosphate; Adenosine triphosphate; Hydrogen Ion; L-Glutamic acid; L-Glutamic acid 5-phosphate; L-Glutamic γ-semialdehyde; L-Proline; NAD; NADH; NADP; NADPH; Phosphate; Protein; Ubiquinol-1; Ubiquinone-1; Water

Reactions among these elements:
1. L-Glutamic γ-semialdehyde <=> 1-Pyrroline-5-carboxylic acid
2. 1-Pyrroline-5-carboxylic acid + Hydrogen Ion + NADPH => NADP + L-Proline; catalyst: pyrroline-5-carboxylate reductase, Pyrroline-5-carboxylate reductase